Pathway: Flagellar assembly - Rubrobacter tropicus
KEGG pathway rub02040
Organism: Rubrobacter tropicus (Prokaryotes > Bacteria > Actinomycetota > Rubrobacter)
Genes are placed on KEGG's reference pathway by orthology. The organism may not use every step.
Class: Cellular Processes > Cell motility

[Genes]
  GBA63_02560: sigma-70 family RNA polymerase sigma factor [K03086]
  GBA63_03195: sigma-70 family RNA polymerase sigma factor [K03086]
  GBA63_03465: sigma-70 family RNA polymerase sigma factor [K03086]
  GBA63_04665: sigma-70 family RNA polymerase sigma factor [K03086]
  GBA63_05275: sigma-70 family RNA polymerase sigma factor [K03086]
  GBA63_06715: sigma-70 family RNA polymerase sigma factor [K03086]
  GBA63_09010: sigma-70 family RNA polymerase sigma factor [K03086]
  GBA63_10080: FliA/WhiG family RNA polymerase sigma factor [K02405]
  GBA63_19590: sigma-70 family RNA polymerase sigma factor [K02405]
